Propanoate metabolism - Mycobacterium lacus
KEGG pathway mlj00640
Organism: Mycobacterium lacus (Prokaryotes > Bacteria > Actinomycetota > Mycobacterium)
The steps and any description are KEGG's general ones. This genome's genes are matched to them by orthology.
Only part of this genome's gene assignments is listed here.
Class: Metabolism > Carbohydrate metabolism

Propanoyl-CoA metabolism, propanoyl-CoA => succinyl-CoA (module M00741, complete in this genome)
(1) Propanoyl-CoA => (S)-Methylmalonyl-CoA. ATP + Propanoyl-CoA + HCO3- <=> ADP + Orthophosphate + (S)-Methylmalonyl-CoA (R01859, EC 6.4.1.3). Catalysed by acetyl-CoA/propionyl-CoA/long-chain acyl-CoA carboxylase, biotin carboxylase, biotin carboxyl carrier protein: accA3 (MLAC_32480); acetyl-CoA/propionyl-CoA carboxylase carboxyl transferase subunit: accD6 (MLAC_22610); propionyl-CoA/long-chain acyl-CoA carboxylase carboxyl transferase subunit: accD5 (MLAC_32400); acyl-CoA carboxylase epsilon subunit: MLAC_32410.
(2) (S)-Methylmalonyl-CoA <=> (R)-Methylmalonyl-CoA. (R)-Methylmalonyl-CoA <=> (S)-Methylmalonyl-CoA (R02765, EC 5.1.99.1). Catalysed by methylmalonyl-CoA/ethylmalonyl-CoA epimerase: MLAC_09890.
(3) (R)-Methylmalonyl-CoA <=> Succinyl-CoA (R00833, EC 5.4.99.2). Catalysed by methylmalonyl-CoA mutase: mutA (MLAC_13640), mutB (MLAC_13650); methylmalonyl-CoA mutase, N-terminal domain: MLAC_01940; methylmalonyl-CoA mutase, C-terminal domain: MLAC_01950.

Further reactions
- Propenoyl-CoA <=> 3-Hydroxypropionyl-CoA. 3-Hydroxypropionyl-CoA <=> Propenoyl-CoA + H2O (R03045, EC 4.2.1.17). Catalysed by enoyl-CoA hydratase: echA8 (MLAC_06300), echA12 (MLAC_13380), echA14 (MLAC_25650), echA17 (MLAC_29810); 3-hydroxyacyl-CoA dehydrogenase / enoyl-CoA hydratase / 3-hydroxybutyryl-CoA epimerase: fadB (MLAC_03430).
- 3-Oxopropanoate => Acetyl-CoA. 3-Oxopropanoate + CoA + NAD+ <=> Acetyl-CoA + CO2 + NADH + H+ (R00705, EC 1.2.1.18, 1.2.1.27). Catalysed by malonate-semialdehyde dehydrogenase (acetylating) / methylmalonate-semialdehyde dehydrogenase: mmsA (MLAC_34110).
- 3-Oxopropanoate => Acetyl-CoA. 3-Oxopropanoate + CoA + NADP+ <=> Acetyl-CoA + CO2 + NADPH + H+ (R00706, EC 1.2.1.18). Catalysed by malonate-semialdehyde dehydrogenase (acetylating) / methylmalonate-semialdehyde dehydrogenase: mmsA.
- Oxaloacetate + Propanoyl-CoA <=> 2-Methylcitrate. 2-Methylcitrate + CoA <=> Propanoyl-CoA + Oxaloacetate + H2O (R00931, EC 2.3.3.5). Catalysed by 2-methylcitrate synthase: prpC (MLAC_07220).
- 2-Methylcitrate => (Z)-But-2-ene-1,2,3-tricarboxylate. 2-Methylcitrate <=> (Z)-But-2-ene-1,2,3-tricarboxylate + H2O (R04424, EC 4.2.1.79). Catalysed by 2-methylcitrate dehydratase: prpD (MLAC_07200).
- (Z)-But-2-ene-1,2,3-tricarboxylate <=> (2S,3R)-3-Hydroxybutane-1,2,3-tricarboxylate. (2S,3R)-3-Hydroxybutane-1,2,3-tricarboxylate <=> (Z)-But-2-ene-1,2,3-tricarboxylate + H2O (R04425, EC 4.2.1.99). Catalysed by aconitate hydratase A / 2-methylisocitrate dehydratase: acn (MLAC_13420).
- (2S,3R)-3-Hydroxybutane-1,2,3-tricarboxylate <=> Succinate. (2S,3R)-3-Hydroxybutane-1,2,3-tricarboxylate <=> Pyruvate + Succinate (R00409, EC 4.1.3.30). Catalysed by isocitrate/methylisocitrate lyase: aceA_1 (MLAC_18920), aceA_2 (MLAC_36900); methylisocitrate lyase: MLAC_07210.
- Propanoyl-CoA <=> Propionyladenylate. Propionyladenylate + CoA <=> AMP + Propanoyl-CoA (R00926, EC 6.2.1.1). Catalysed by acetyl-CoA synthetase: acsA_1 (MLAC_23520), acsA_2 (MLAC_46300).
- Propionyladenylate <=> Propanoate. ATP + Propanoate <=> Diphosphate + Propionyladenylate (R01354, EC 6.2.1.1). Catalysed by acetyl-CoA synthetase: acsA_1, acsA_2.
- Propanoyl phosphate <=> Propanoyl-CoA. Propanoyl-CoA + Orthophosphate <=> Propanoyl phosphate + CoA (R00921, EC 2.3.1.8). Catalysed by phosphate acetyltransferase: pta (MLAC_37670).
- Thiamin diphosphate + 2-Oxobutanoate => 2-(alpha-Hydroxypropyl)thiamine diphosphate. 2-Oxobutanoate + Thiamin diphosphate <=> 2-(alpha-Hydroxypropyl)thiamine diphosphate + CO2 (R10996, EC 1.2.4.4). Catalysed by 2-oxoisovalerate dehydrogenase E1 component subunit alpha: bkdA (MLAC_10880); 2-oxoisovalerate dehydrogenase E1 component subunit beta: bkdB (MLAC_10890).
- 2-(alpha-Hydroxypropyl)thiamine diphosphate + Enzyme N6-(lipoyl)lysine <=> Enzyme N6-(S-propyldihydrolipoyl)lysine + Thiamin diphosphate (R10997, EC 1.2.4.4). Catalysed by 2-oxoisovalerate dehydrogenase E1 component subunit alpha: bkdA; 2-oxoisovalerate dehydrogenase E1 component subunit beta: bkdB.
- Enzyme N6-(S-propyldihydrolipoyl)lysine => Enzyme N6-(dihydrolipoyl)lysine + Propanoyl-CoA. Propanoyl-CoA + Enzyme N6-(dihydrolipoyl)lysine <=> CoA + Enzyme N6-(S-propyldihydrolipoyl)lysine (R10998, EC 2.3.1.168). Catalysed by 2-oxoisovalerate dehydrogenase E2 component (dihydrolipoyl transacylase): bkdC (MLAC_10900).
- Enzyme N6-(dihydrolipoyl)lysine => Enzyme N6-(lipoyl)lysine. Enzyme N6-(dihydrolipoyl)lysine + NAD+ <=> Enzyme N6-(lipoyl)lysine + NADH + H+ (R07618, EC 1.8.1.4). Catalysed by dihydrolipoyl dehydrogenase: lpdC (MLAC_36950).
- Propanoate <=> Propanoyl phosphate. ATP + Propanoate <=> ADP + Propanoyl phosphate (R01353, EC 2.7.2.1). Catalysed by acetate kinase: ackA (MLAC_37660).
- Propenoyl-CoA => Propanoyl-CoA. Propanoyl-CoA + NADP+ <=> Propenoyl-CoA + NADPH + H+ (R00919, EC 1.3.1.-). Catalysed by acrylyl-CoA reductase (NADPH): MLAC_06020.
- beta-Alanine <=> 3-Oxopropanoate. beta-Alanine + 2-Oxoglutarate <=> 3-Oxopropanoate + L-Glutamate (R00908, EC 2.6.1.19). Catalysed by 4-aminobutyrate aminotransferase / (S)-3-amino-2-methylpropionate transaminase / 5-aminovalerate transaminase: gabT (MLAC_11520).
- Acetyl-CoA => Malonyl-CoA. ATP + Acetyl-CoA + HCO3- <=> ADP + Orthophosphate + Malonyl-CoA (R00742, EC 6.4.1.2). Catalysed by acetyl-CoA/propionyl-CoA/long-chain acyl-CoA carboxylase, biotin carboxylase, biotin carboxyl carrier protein: accA3; acetyl-CoA/propionyl-CoA carboxylase carboxyl transferase subunit: accD6.
- (S)-Methylmalonate semialdehyde => Propanoyl-CoA. (S)-Methylmalonate semialdehyde + CoA + NAD+ <=> Propanoyl-CoA + CO2 + NADH + H+ (R00935, EC 1.2.1.27). Catalysed by malonate-semialdehyde dehydrogenase (acetylating) / methylmalonate-semialdehyde dehydrogenase: mmsA.
- Succinate <=> Succinyl-CoA. ATP + Succinate + CoA <=> ADP + Orthophosphate + Succinyl-CoA (R00405, EC 6.2.1.5). Catalysed by succinyl-CoA synthetase alpha subunit: sucD (MLAC_32040); succinyl-CoA synthetase beta subunit: sucC (MLAC_32050).

Modules complete in this genome
- Propanoyl-CoA metabolism, propanoyl-CoA => succinyl-CoA (M00741)
- Methylcitrate cycle (M00982)
